Organism: Tripterygium wilfordii
Source: MapMan bin assignment (PLAZA 5.0)

Genes assigned to this bin (1):
- TWI53G0062

MapMan bin: Coenzyme metabolism > prenylquinone biosynthesis > ubiquinone biosynthesis > hydroxylase (COQ6)
Identifier: 7.8.3.4
Parent bin: Coenzyme metabolism > prenylquinone biosynthesis > ubiquinone biosynthesis
